Organism: Hordeum vulgare
Source: MapMan bin assignment (PLAZA 5.0)

Lactoyl-glutathione lyase (4):
Horvu_MOREX_1H01G215100 Horvu_MOREX_2H01G059100 Horvu_MOREX_5H01G644600 Horvu_MOREX_7H01G496400

Hydroxy-acyl-glutathione hydrolase (2):
Horvu_MOREX_5H01G465800, Horvu_MOREX_4H01G272400

Glutathione-independent glyoxalase (1):
Horvu_MOREX_2H01G756100

D-lactate dehydrogenase (1):
Horvu_MOREX_2H01G474800

MapMan bin: Cellular respiration > glycolysis > methylglyoxal degradation
Identifier: 2.1.2
Parent bin: Cellular respiration > glycolysis
Child terms with annotated genes: Cellular respiration > glycolysis > methylglyoxal degradation > lactoyl-glutathione lyase (GLX1) (4); Cellular respiration > glycolysis > methylglyoxal degradation > hydroxy-acyl-glutathione hydrolase (GLX2) (2); Cellular respiration > glycolysis > methylglyoxal degradation > glutathione-independent glyoxalase (GLY-III) (1); Cellular respiration > glycolysis > methylglyoxal degradation > D-lactate dehydrogenase (1)
